Cysteine Metabolism in Gordonia amarae NBRC 15530
Subsystem of EMBL GEMs Gordonia amarae NBRC 15530, a genome-scale metabolic model of Gordonia amarae NBRC 15530. It holds 9 reactions and 15 genes.
The model file names no subsystems; reactions are grouped by the subsystem or pathway that their identifiers have in BiGG, VMH, KEGG or MetaCyc, so a group may be only a fragment of its pathway.

- Cys-Gly + H2O → L-Cysteine + Glycine in the cytosol. Alanyl aminopeptidase (cys-gly) (EC 3.4.13.18), encoded by WP_005184997.1 or WP_005186993.1.
- L-Cysteine + H2O → Hydrogen sulfide + Ammonium + Pyruvate in the cytosol. Cysteine Desulfhydrase (EC 4.4.1.8), encoded by WP_040514640.1.
- O-Acetyl-L-serine + Hydrogen sulfide → Acetate + L-Cysteine + H+ in the cytosol. Cysteine synthase (EC 2.5.1.65), encoded by WP_005192625.1 or WP_040515218.1.
- ATP + GTP + H2O + Sulfate → Adenosine 5'-phosphosulfate + GDP + Phosphate + Diphosphate in the cytosol. Sulfate adenyltransferase (EC 2.7.7.4), encoded by WP_040516240.1 or (WP_005183910.1 and WP_005193330.1).
- Adenosine 5'-phosphosulfate + ATP → ADP + H+ + 3'-Phosphoadenylyl sulfate in the cytosol. Adenylyl-sulfate kinase (EC 2.7.1.25), encoded by WP_005188591.1 or (WP_005183910.1 and WP_005193330.1).
- 3'-Phosphoadenylyl sulfate + Reduced thioredoxin → 2 H+ + Adenosine 3',5'-bisphosphate + Sulfite + Oxidized thioredoxin in the cytosol. Phosphoadenylyl-sulfate reductase (thioredoxin) (EC 1.8.4.8), encoded by WP_005182095.1 or WP_005193494.1.
- H2O + Adenosine 3',5'-bisphosphate → AMP + Phosphate in the cytosol. 3',5'-bisphosphate nucleotidase (EC 3.1.3.7), encoded by WP_005184615.1 or WP_005185809.1 or WP_005189554.1.
- 5 H+ + 3 NADPH + Sulfite → 3 H2O + Hydrogen sulfide + 3 NADP+ in the cytosol. Sulfite reductase  NADPH2 (EC 1.8.1.2), encoded by WP_005188761.1.
- Acetyl-CoA + L-Serine ⇌ O-Acetyl-L-serine + CoA in the cytosol. Serine O-acetyltransferase (EC 2.3.1.30), no gene assigned.

Genes: WP_005188591.1, WP_005183910.1, WP_005193330.1, WP_005184997.1, WP_005186993.1, WP_005184615.1, WP_005185809.1, WP_005189554.1, WP_040514640.1, WP_005192625.1, WP_040515218.1, WP_005182095.1, WP_005193494.1, WP_040516240.1, WP_005188761.1